# RNA degradation - Anaplasma phagocytophilum HZ
KEGG pathway aph03018
Organism: Anaplasma phagocytophilum HZ (Prokaryotes > Bacteria > Alphaproteobacteria > Anaplasma)
Derived from the reference map by orthology, which does not show that the pathway is active here.
Class: Genetic Information Processing > Folding, sorting and degradation

The correct processing, quality control and turnover of cellular RNA molecules are critical to many aspects in the expression of genetic information. In eukaryotes, two major pathways of mRNA decay exist and both pathways are initiated by poly(A) shortening of the mRNA. In the 5' to 3' pathway, this is followed by decapping which then permits the 5' to 3' exonucleolytic degradation of transcripts. In the 3' to 5' pathway, the exosome, a large multisubunit complex, plays a key role. The exosome exists in archaeal cells, too. In bacteria, endoribonuclease E, a key enzyme involved in RNA decay and processing, organizes a protein complex called degradosome. RNase E or R interacts with the phosphate-dependent exoribonuclease polynucleotide phosphorylase, DEAD-box helicases, and additional factors in the RNA-degrading complex.

Genes:
APH_0345: ribonuclease, Rne/Rng family [K08300; EC 3.1.26.12]
eno (APH_0695): enolase [K01689; EC 4.2.1.11]
pnp (APH_0767): polyribonucleotide nucleotidyltransferase [K00962; EC 2.7.7.8]
rho-1 (APH_0064): transcription termination factor Rho [K03628]
rho-2 (APH_1071): transcription termination factor Rho [K03628]
APH_1036: metallo-beta-lactamase family, beta-CASP subfamily [K12574; EC 3.1.-.-]
dnaK (APH_0346): chaperone protein DnaK [K04043]
groL (APH_0240): 60 kDa chaperonin [K04077; EC 5.6.1.7]
APH_1216: polyA polymerase/tRNA nucleotidyltransferase family protein [K00970; EC 2.7.7.19]
